Aminobenzoate degradation in Aspergillus fumigatus
Subsystem of Afu_draft (panAsp-GEM), a genome-scale metabolic model of Aspergillus fumigatus. It holds 5 reactions and 12 genes.
The model file names no subsystems; reactions are grouped by the subsystem or pathway that their identifiers have in BiGG, VMH, KEGG or MetaCyc, so a group may be only a fragment of its pathway.

- H2O + Benzamide => NH3 + benzoic acid in the cytoplasm. Acylamide aminohydrolase (EC 3.5.1.4), encoded by cluster_1901 or cluster_2784 or cluster_4183 or cluster_4688 or cluster_4904 or cluster_5332 or cluster_5858 or cluster_971.
- 2 H2O + Benzonitrile <=> NH3 + benzoic acid in the cytoplasm. Nitrile aminohydrolase (EC 3.5.5.1), encoded by cluster_11552 or cluster_1347.
- 2 H2O + Benzonitrile <=> NH3 + benzoic acid in the mitochondrion. Nitrile aminohydrolase (EC 3.5.5.1), encoded by cluster_11552 or cluster_1347.
- NADPH + oxygen + anthranilate <=> NADP(+) + NH3 + 2,3-dihydroxybenzoate in the cytoplasm. Anthranilate,NADPH:oxygen oxidoreductase (3-hydroxylating, deaminating) (EC 1.14.13.35), no gene assigned.
- H2O + 4-nitrophenyl phosphate <=> phosphate + 4-nitrophenol in the cytoplasm. 4-nitrophenyl phosphate phosphohydrolase (EC 3.1.3.1, 3.1.3.2, 3.1.3.41), encoded by cluster_11147 or cluster_11262.

Genes: cluster_1901, cluster_2784, cluster_4183, cluster_4688, cluster_4904, cluster_5332, cluster_5858, cluster_971, cluster_11552, cluster_1347, cluster_11147, cluster_11262